Organism: Oropetium thomaeum
Source: MapMan bin assignment (PLAZA 5.0)

Genes assigned to this bin (4):
Ot_Chr4_g08068, Ot_Un12_gn40057, Ot_Un160_gn40279, Ot_Un166_gn40498

MapMan bin: Protein biosynthesis > organelle machinery > mitochondrial ribosome > small ribosomal subunit proteome > component mtRPS13 or psRPS13
Identifier: 17.7.1.2.11
Parent bin: Protein biosynthesis > organelle machinery > mitochondrial ribosome > small ribosomal subunit proteome
